EMBL GEMs Methyloceanibacter superfactus R 67175: 4 hydroxyphenylacetate catabolism
Organism: Methyloceanibacter superfactus R 67175
3 reactions and 1 gene.
The model file names no subsystems; reactions are grouped by the subsystem or pathway that their identifiers have in BiGG, VMH, KEGG or MetaCyc, so a group may be only a fragment of its pathway.

- O2 + 3-4-Dihydroxyphenylacetate => H+ + 2-Hydroxy-5-carboxymethylmuconate-Semialdehyde in the cytosol. 3 4 dihydroxyphenylacetate 2 3 dioxygenase (EC 1.13.11.15), no gene assigned.
- H2O + NAD+ + 2-Hydroxy-5-carboxymethylmuconate-Semialdehyde => 2 H+ + NADH + 5-Carboxymethyl-2-hydroxymuconate in the cytosol. 4 carboxy 2 hydroxymuconate 6 semialdehyde dehydrogenase (EC 1.2.1.60), no gene assigned.
- H+ + 5-Carboxy-2-oxohept-3-enedioate => CO2 + 2-Hydroxyhepta-2-4-dienedioate in the cytosol. 5 carboxy 2 oxohept 3 enedioate decarboxylation, encoded by WP_069440803.1.